A KEGG organism pathway
Organism: Candidatus Nitrotoga sp. AM1P (Prokaryotes > Bacteria > Betaproteobacteria > Nitrotoga)
Genes are placed on KEGG's reference pathway by orthology. The organism may not use every step.

Genes
- rnc (W01_04610): ribonuclease 3 [K03685; EC 3.1.26.3]
- orn (W01_24560): oligoribonuclease [K13288; EC 3.1.-.-]
- W01_14510: serine protein kinase RIO [K07178; EC 2.7.11.1]

The pathway described above: Ribosome biogenesis in eukaryotes - Candidatus Nitrotoga sp. AM1P
KEGG pathway nim03008
Class: Genetic Information Processing > Translation
